16bestgem Fistulifera solaris: ethanol degradation IV
Organism: Fistulifera solaris
3 reactions and 28 genes.

- ethanol + hydrogen peroxide => 2 H2O + acetaldehyde in the cytosol. catalase, encoded by FisN_18Lh209 and FisN_18Hh209.
- acetaldehyde + H2O + NAD+ => acetate + NADH + 2 H+ in the cytosol. aldehyde dehydrogenase family 9 member A1, encoded by (FisN_20Hh069 and FisN_20Lh069) or (FisN_37Hh012 and FisN_37Lh012) or (FisN_3Lh371 and FisN_3Hh371) or (FisN_4Lh551 and FisN_4Hh551) or (FisN_10Hh211 and FisN_10Lh211) or (FisN_9Hh057 and FisN_3Hu590 and FisN_9Lh057) or (FisN_5Hh243 and FisN_5Lh243) or (FisN_3Lh282).
- coenzyme A + acetate + ATP <=> acetyl-CoA + diphosphate + AMP in the cytosol. acetyl-CoA synthetase, encoded by (FisN_6Lh368 and FisN_6Hh368) or (FisN_22Lh084 and FisN_22Hh084) or (FisN_7Lh364 and FisN_7Hh364) or (FisN_10Lh107 and FisN_10Hh107) or (FisN_33Lh039 and FisN_33Hh039).